# Protein biosynthesis > organelle machinery > mitochondrial ribosome biogenesis > small ribosomal subunit proteome > component mS86

Organism: Cucumis sativus
Source: MapMan bin assignment (MapMan store resource 536)

Genes assigned to this bin (1):
- csav3_6g031770

Identifier: 17.6.1.3.35
Parent bin: Protein biosynthesis > organelle machinery > mitochondrial ribosome biogenesis > small ribosomal subunit proteome
